EMBL GEMs Crocosphaera watsonii WH 8501: Fatty Acid Metabolism
Organism: Crocosphaera watsonii WH 8501
3 reactions.
The model file names no subsystems; reactions are grouped by the subsystem or pathway that their identifiers have in BiGG, VMH, KEGG or MetaCyc, so a group may be only a fragment of its pathway.

- ATP + 9 Coenzyme A + 7 Flavin adenine dinucleotide oxidized + 8 H2O + 8 Nicotinamide adenine dinucleotide + Octadecenoate (n-C18:1) => 9 Acetyl-CoA + AMP + 7 Flavin adenine dinucleotide reduced + 8 H+ + 8 Nicotinamide adenine dinucleotide - reduced + Diphosphate in the cytosol. FAO10, no gene assigned.
- H2O + Phosphatidylethanolamine (dioctadecanoyl, n-C18:0) => 2-Acyl-sn-glycero-3-phosphoethanolamine (n-C18:0) + H+ + Octadecanoate (n-C18:0) in the cytosol. PLIPA1E180 (EC 3.1.1.32), no gene assigned.
- ATP + 9 Coenzyme A + 8 Flavin adenine dinucleotide oxidized + 8 H2O + 8 Nicotinamide adenine dinucleotide + Octadecanoate (n-C18:0) => 9 Acetyl-CoA + AMP + 8 Flavin adenine dinucleotide reduced + 8 H+ + 8 Nicotinamide adenine dinucleotide - reduced + Diphosphate in the cytosol. Fatty acid oxidation (octadecanoate), no gene assigned.